Carbohydrate-active enzymes of one genome, by CAZy family (locus or protein name [GenBank protein]).
Glycoside Hydrolases (GH) in 19 proteins; GlycosylTransferases (GT) in 32 proteins; Carbohydrate Esterases (CE) in 3 proteins; Auxiliary Activitys (AA) in 1 proteins; Carbohydrate-Binding Modules (CBM) in 3 proteins

GH2
  IZ184_05675 (EbgA) [QWM08796.1]
GH3
  IZ184_06465 (NagZ) [QWM08929.1]
  IZ184_16590 [QWM07519.1]
GH23
  IZ184_16335 (SltY) [QWM07475.1]
  IZ184_07820 [QWM09181.1]
  IZ184_14295 (MltC) [QWM07097.1]
  IZ184_12005 (MltF) [QWM06684.1]
GH23+CBM50+CBM50
  IZ184_14605 (MltD) [QWM07154.1]
GH24
  IZ184_08115 [QWM09231.1]
  IZ184_06720 [QWM08973.1]
  IZ184_11100 [QWM06521.1]
  IZ184_07580 [QWM09136.1]
GH32
  IZ184_03370 (fragment) [QWM08371.1]
GH73
  IZ184_11465 (FlgJ) [QWM06583.1]
GH102
  IZ184_15895 (MltA) [QWM07393.1]
GH103
  IZ184_10125 [QWM06341.1]
GHnc
  IZ184_02940 [QWM08294.1]
  IZ184_10350 [QWM06384.1]
  IZ184_06430 (MltG) [QWM08922.1]
GT2
  IZ184_07885 (ArnC) [QWM09192.1]
  IZ184_17745 [QWM07725.1]
  IZ184_17865 [QWM09616.1]
  IZ184_17750 [QWM07726.1]
  IZ184_17845 [QWM07743.1]
  IZ184_07370 [QWM09098.1]
  IZ184_11280 [QWM06550.1]
GT4
  IZ184_17825 [QWM07739.1]
  IZ184_11035 [QWM06511.1]
  IZ184_17830 [QWM07740.1]
GT9
  IZ184_17815 (RfaC) [QWM07737.1]
  IZ184_17835 (RfaQ) [QWM07741.1]
  IZ184_17810 (RfaF) [QWM07736.1]
GT19
  IZ184_15730 (LpxB) [QWM07361.1]
GT25
  IZ184_03935 (fragment) [QWM08477.1]
GT26
  IZ184_01725 (RffM) [QWM08074.1]
GT28
  IZ184_05230 (MurG) [QWM08716.1]
GT30
  IZ184_17840 (WaaA) [QWM07742.1]
GT32
  IZ184_07720 [QWM09161.1]
GT51
  IZ184_00505 (MrcA) [QWM07870.1]
  IZ184_03890 (MtgA) [QWM08470.1]
  IZ184_04030 (PbpC) [QWM08496.1]
  IZ184_11865 (PbpC) [QWM06657.1]
  IZ184_14775 (MrcB) [QWM07184.1]
GT56
  IZ184_01715 [QWM08072.1]
GT83
  IZ184_07900 (ArnT) [QWM09195.1]
  IZ184_07915 (ArnT) [QWM09197.1]
GT119
  IZ184_13750 (MrdB) [QWM07002.1]
  IZ184_05225 (FtsW) [QWM08715.1]
GT120
  IZ184_01720 (WzyE) [QWM08073.1]
GT121
  IZ184_17860 [QWM07746.1]
GT122
  IZ184_17740 [QWM07724.1]
CE9
  IZ184_04790 (NagA) [QWM08634.1]
  IZ184_13585 (NagA) [QWM06976.1]
CE11
  IZ184_05260 (LpxC) [QWM08722.1]
AA10
  IZ184_00165 [QWM07817.1]
CBM50
  IZ184_15570 (NlpD) [QWM07337.1]
  IZ184_10280 (MepM) [QWM09547.1]

Name of this entry: Morganella morganii subsp. morganii ZJG812.